Peptidoglycan biosynthesis in Chitinophaga barathri

Class: Cell wall biogenesis. Proteins placed by automatic annotation (unreviewed entries).

Member: D-alanine--D-alanine ligase (EC 6.3.2.4). Genes: ddl (EG028_16960, A0A3N4M8C5)
  2 D-alanine + ATP = D-alanyl-D-alanine + ADP + phosphate + H(+) [RHEA:11224]
Member: UDP-N-acetylmuramate dehydrogenase (EC 1.3.1.98). Genes: murB (EG028_04675, A0A3N4MEV9)
  UDP-N-acetyl-alpha-D-muramate + NADP(+) = UDP-N-acetyl-3-O-(1-carboxyvinyl)-alpha-D-glucosamine + NADPH + H(+) [RHEA:12248]
Member: glutamate racemase (EC 5.1.1.3). Genes: murI (EG028_07225, A0A3N4N3J0)
  L-glutamate = D-glutamate [RHEA:12813]
Member: UDP-N-acetylmuramoyl-L-alanine--D-glutamate ligase (EC 6.3.2.9). Genes: murD (EG028_22130, A0A3N4M6G4)
  UDP-N-acetyl-alpha-D-muramoyl-L-alanine + D-glutamate + ATP = UDP-N-acetyl-alpha-D-muramoyl-L-alanyl-D-glutamate + ADP + phosphate + H(+) [RHEA:16429]
Member: UDP-N-acetylglucosamine 1-carboxyvinyltransferase (EC 2.5.1.7). Genes: murA (EG028_13990, A0A3N4MYA7)
  phosphoenolpyruvate + UDP-N-acetyl-alpha-D-glucosamine = UDP-N-acetyl-3-O-(1-carboxyvinyl)-alpha-D-glucosamine + phosphate [RHEA:18681]
Member: UDP-N-acetylmuramate--L-alanine ligase (EC 6.3.2.8). Genes: murC (EG028_22115, A0A3N4M6N9)
  UDP-N-acetyl-alpha-D-muramate + L-alanine + ATP = UDP-N-acetyl-alpha-D-muramoyl-L-alanine + ADP + phosphate + H(+) [RHEA:23372]
Member: UDP-N-acetylmuramoyl-L-alanyl-D-glutamate--2,6-diaminopimelate ligase (EC 6.3.2.13). Genes: murE (EG028_22140, A0A3N4MTV4)
  UDP-N-acetyl-alpha-D-muramoyl-L-alanyl-D-glutamate + meso-2,6-diaminopimelate + ATP = UDP-N-acetyl-alpha-D-muramoyl-L-alanyl-gamma-D-glutamyl-meso-2,6-diaminopimelate + ADP + phosphate + H(+) [RHEA:23676]
Member: peptidoglycan glycosyltransferase (EC 2.4.99.28). Genes: mtgA (EG028_27230, A0A3N4M4H7)
  [GlcNAc-(1->4)-Mur2Ac(oyl-L-Ala-gamma-D-Glu-L-Lys-D-Ala-D-Ala)](n)-di-trans,octa-cis-undecaprenyl diphosphate + beta-D-GlcNAc-(1->4)-Mur2Ac(oyl-L-Ala-gamma-D-Glu-L-Lys-D-Ala-D-Ala)-di-trans,octa-cis-undecaprenyl diphosphate = [GlcNAc-(1->4)-Mur2Ac(oyl-L-Ala-gamma-D-Glu-L-Lys-D-Ala-D-Ala)](n+1)-di-trans,octa-cis-undecaprenyl diphosphate + di-trans,octa-cis-undecaprenyl diphosphate + H(+) [RHEA:23708]
Member: UDP-N-acetylmuramoyl-tripeptide--D-alanyl-D-alanine ligase (EC 6.3.2.10). Genes: murF (EG028_15385, A0A3N4M964)
  D-alanyl-D-alanine + UDP-N-acetyl-alpha-D-muramoyl-L-alanyl-gamma-D-glutamyl-meso-2,6-diaminopimelate + ATP = UDP-N-acetyl-alpha-D-muramoyl-L-alanyl-gamma-D-glutamyl-meso-2,6-diaminopimeloyl-D-alanyl-D-alanine + ADP + phosphate + H(+) [RHEA:28374]
Member: phospho-N-acetylmuramoyl-pentapeptide-transferase (EC 2.7.8.13). Genes: mraY (EG028_22135, A0A3N4M6C7)
  UDP-N-acetyl-alpha-D-muramoyl-L-alanyl-gamma-D-glutamyl-meso-2,6-diaminopimeloyl-D-alanyl-D-alanine + di-trans,octa-cis-undecaprenyl phosphate = di-trans,octa-cis-undecaprenyl diphospho-N-acetyl-alpha-D-muramoyl-L-alanyl-D-glutamyl-meso-2,6-diaminopimeloyl-D-alanyl-D-alanine + UMP [RHEA:28386]
Member: undecaprenyldiphospho-muramoylpentapeptide beta-N-acetylglucosaminyltransferase (EC 2.4.1.227). Genes: murG (EG028_22120, A0A3N4MGS5)
  di-trans,octa-cis-undecaprenyl diphospho-N-acetyl-alpha-D-muramoyl-L-alanyl-D-glutamyl-meso-2,6-diaminopimeloyl-D-alanyl-D-alanine + UDP-N-acetyl-alpha-D-glucosamine = di-trans,octa-cis-undecaprenyl diphospho-[N-acetyl-alpha-D-glucosaminyl-(1->4)]-N-acetyl-alpha-D-muramoyl-L-alanyl-D-glutamyl-meso-2,6-diaminopimeloyl-D-alanyl-D-alanine + UDP + H(+) [RHEA:31227]
Other members. Genes: EG028_16375 (A0A3N4M956), EG028_16485 (A0A3N4MA69), EG028_02785 (A0A3N4MH65), EG028_04850 (A0A3N4MKB7)
